Pathway: Aminobenzoate degradation - Micromonospora sagamiensis
KEGG pathway msag00627
Organism: Micromonospora sagamiensis (Prokaryotes > Bacteria > Actinomycetota > Micromonospora)
Derived from the reference map by orthology, which does not show that the pathway is active here.
Class: Metabolism > Xenobiotics biodegradation and metabolism

Reactions
* Hydroxylaminobenzene => 2-Aminophenol. 2-Aminophenol <=> Hydroxylaminobenzene (R05383, EC 5.4.4.1). Catalysed by (hydroxyamino)benzene mutase: GCM10017556_17810.
* Phenol => 4-Hydroxybenzoate. 4-Hydroxybenzoate <=> Phenol + CO2 (R01238, EC 4.1.1.61). Catalysed by flavin prenyltransferase: ubiX (GCM10017556_29170).
* Crotonoyl-CoA => (S)-3-Hydroxybutanoyl-CoA. (S)-3-Hydroxybutanoyl-CoA <=> Crotonoyl-CoA + H2O (R03026, EC 4.2.1.17). Catalysed by enoyl-CoA hydratase: paaG (GCM10017556_38300).
* Thiobenzamide => Thiobenzamide S-oxide. Thiobenzamide + Oxygen + NADPH + H+ <=> Thiobenzamide S-oxide + NADP+ + H2O (R07836, EC 1.14.13.-). Catalysed by monooxygenase: GCM10017556_55790.
* Thiobenzamide S-oxide => Thiobenzamide S,S-dioxide. Thiobenzamide S-oxide + NADPH + H+ + Oxygen <=> Thiobenzamide S,S-dioxide + NADP+ + H2O (R07837, EC 1.14.13.-). Catalysed by monooxygenase: GCM10017556_55790.
* Benzamide => Benzoate. Benzamide + H2O <=> Benzoate + Ammonia (R05590, EC 3.5.1.4). Catalysed by amidase: GCM10017556_12290, amiB2 (GCM10017556_34840), GCM10017556_49780.
